One subsystem of EMBL GEMs Thermodesulfobacterium commune DSM 2178, a genome-scale metabolic model of Thermodesulfobacterium commune DSM 2178: 8 reactions and 7 genes.
The model file names no subsystems; reactions are grouped by the subsystem or pathway that their identifiers have in BiGG, VMH, KEGG or MetaCyc, so a group may be only a fragment of its pathway.

reaction | equation | compartment | EC | gene rule | PMID
Fumarase | Fumarate + H2O <=> L-Malate | cytosol | 4.2.1.2 | WP_038061498.1 and WP_038062957.1 | -
Malate dehydrogenase | L-Malate + NAD+ <=> H+ + NADH + Oxaloacetate | cytosol | 1.1.1.37 | WP_038060498.1 or WP_038060748.1 | -
Citrate synthase | Acetyl-CoA + H2O + Oxaloacetate => Citrate + CoA + H+ | cytosol | 2.3.3.3 | WP_038063326.1 | -
ATP-Citrate lyase | ATP + Citrate + CoA => Acetyl-CoA + ADP + Oxaloacetate + Phosphate | cytosol | 4.1.3.6 | - | -
Aconitase | Citrate <=> Isocitrate | cytosol | 4.2.1.3 | WP_038063026.1 | -
Aconitase (half-reaction B, Isocitrate hydro-lyase) | Cis-Aconitate + H2O <=> Isocitrate | cytosol | 4.2.1.3 | WP_038063026.1 | -
Isocitrate dehydrogenase (NADP) | Isocitrate + NADP+ <=> 2-Oxoglutarate + CO2 + NADPH | cytosol | 1.1.1.42 | WP_038060976.1 | -
Aconitase (half-reaction A, Citrate hydro-lyase) | Citrate <=> Cis-Aconitate + H2O | cytosol | 4.2.1.3 | WP_038063026.1 | -

Subsystem: Citric Acid Cycle